MapMan bin: Photosynthesis > photorespiration > glycerate:glycolate transporter
Species: Cucumis sativus
Database: MapMan bin assignment (MapMan store resource 536)
Identifier: 1.3.8
Parent bin: Photosynthesis > photorespiration

Genes assigned to this bin (1):
- csav3_3g030430
